Organism: Trifolium pratense
Source: MapMan bin assignment (PLAZA 5.0)

Receptor activities (22):
TPR.G5277 TPR.G31617 TPR.G18102 TPR.G27737 TPR.G39503 TPR.G36856 TPR.G17293 TPR.G6685 TPR.G9929 TPR.G9839 TPR.G3527 TPR.G4653 TPR.G85 TPR.G14050 TPR.G8636 TPR.G33317 TPR.G4181 TPR.G38910 TPR.G13140 TPR.G38264 TPR.G1028 TPR.G14053

Signal transducer (1):
TPR.G38904

Signal transducer (1):
TPR.G4826

Signal transducer (1):
TPR.G1404

Signal transducer (2):
TPR.G15819, TPR.G23586

Modulator (3):
TPR.G10615, TPR.G25646, TPR.G7382

Modulator (1):
TPR.G20108

MapMan bin: Phytohormone action > abscisic acid > perception and signalling
Identifier: 11.1.2
Parent bin: Phytohormone action > abscisic acid
Child terms with annotated genes: Phytohormone action > abscisic acid > perception and signalling > receptor activities (22); Phytohormone action > abscisic acid > perception and signalling > signal transducer (AIP2) (1); Phytohormone action > abscisic acid > perception and signalling > signal transducer (RHA2) (1); Phytohormone action > abscisic acid > perception and signalling > signal transducer (KEG) (1); Phytohormone action > abscisic acid > perception and signalling > signal transducer (SDIR1) (2); Phytohormone action > abscisic acid > perception and signalling > perception modulator (ABAR) (3); Phytohormone action > abscisic acid > perception and signalling > perception modulator (SOAR) (1)
